Necroptosis - Chelonia mydas (green sea turtle)
KEGG pathway cmy04217
Organism: Chelonia mydas (green sea turtle) (Eukaryotes > Animals > Reptiles > Testudines)
Genes are placed on KEGG's reference pathway by orthology. The organism may not use every step.
Class: Cellular Processes > Cell growth and death

Interactions and regulation (reference wiring, genes placed by orthology):
- Key: -> activation, -| inhibition, => induced expression, =| repressed expression, --- binding, -+- dissociation, ..> indirect effect, -/- lost interaction, ... state change.
- TNF -> TNFRSF1A
- TNFRSF1A -> TRADD
- TRADD --- TRAF2/TRAF5; RIPK1
- TRAF2/TRAF5 --- the complex of XIAP/102941252 [BIRC2_3] + SHARPIN/RBCK1/RNF31
- the complex of XIAP/102941252 [BIRC2_3] + SHARPIN/RBCK1/RNF31 -| RIPK1 (ubiquitination)
- TNFSF10 -> 102937275 [TNFRSF10A_B]/102943585 [TNFRSF10A_B]
- 102937275 [TNFRSF10A_B]/102943585 [TNFRSF10A_B] -> RIPK1
- SHARPIN/RBCK1/RNF31 --- XIAP/102941252 [BIRC2_3]; SPATA2L/SPATA2
- SPATA2L/SPATA2 -> CYLD/102946483 [CYLD]/102948295 [CYLD]
- CYLD/102946483 [CYLD]/102948295 [CYLD] -> RIPK1
- RIPK1 -> 102947847 [RIPK3] (phosphorylation)
- 102947847 [RIPK3] -> CYBB
- 102947847 [RIPK3] -> CAMK2B group (CAMK2B, CAMK2D, CAMK2G, CAMK2A); GLUD1/102931400 [GLUD1_2]; GLUL/102933212 [glnA]; PYGB/PYGM/PYGL; MLKL (phosphorylation)
- 102947847 [RIPK3] -> Calcium cation (indirect effect)
- 102947847 [RIPK3] -> SMPD1; MAPK10/MAPK9/MAPK8 (indirect effect)
- CYBB -> CAMK2B group
- CAMK2B group -> the complex of SLC25A4 group (SLC25A4, SLC25A6, SLC25A5, SLC25A31) + VDAC1/VDAC2/VDAC3 + PPID (indirect effect)
- MAPK10/MAPK9/MAPK8 -| FTH1 group (FTH1, 102936260 [FTH1], 102938858 [FTH1], 102943606 [FTH1], 102943826 [FTH1], 102944042 [FTH1], 102944265 [FTH1], 102944489 [FTH1], 102944720 [FTH1], 102944938 [FTH1], 102945154 [FTH1], 102945378 [FTH1], 102945606 [FTH1], 102945724 [FTH1]) (indirect effect)
- Calcium cation -> PLA2G4A group (PLA2G4A, 102930792 [PLA2G4], 102936869 [PLA2G4], 102937094 [PLA2G4], 102937323 [PLA2G4], 102937553 [PLA2G4], 102937778 [PLA2G4], 102938233 [PLA2G4], 102942934 [PLA2G4], 102947510 [PLA2G4], 102947735 [PLA2G4], 119567853 [PLA2G4]); CAPN11/CAPN1/CAPN2
- MLKL -> PGAM5; 102941014 [NLRP3]
- 102941014 [NLRP3] --- the complex of 102931493 [PYCARD] + 102948326 [CASP1]
- PGAM5 -> DNM1L/102938375 [DNM1L] (dephosphorylation)
- FADD --- 102931356 [CASP8]/102934251 [CASP8]
- 102931356 [CASP8]/102934251 [CASP8] -| CYLD/102946483 [CYLD]/102948295 [CYLD]; RIPK1; 102947847 [RIPK3]
- CFLAR -| 102931356 [CASP8]/102934251 [CASP8]
- the complex of VDAC1/VDAC2/VDAC3 + PPID --- SLC25A4 group
- FASLG -> FAS
- IFNG group (IFNG, 102937742 [IFNA], 102940750 [IFNA], 119566681 [IFNA], 119566683 [IFNA], 119566686 [IFNA], 119566689 [IFNA], 119566690 [IFNA], 119566691 [IFNA], 119566692 [IFNA], 119566694 [IFNA], 119566697 [IFNA], 119566698 [IFNA], 119566699 [IFNA], 119566702 [IFNA], 119566704 [IFNA], 119566705 [IFNA], 119566706 [IFNA], 119566708 [IFNA], 119566709 [IFNA], 119566710 [IFNA], 122466284 [IFNA]) -> IFNAR1 group (IFNAR1, IFNAR2, IFNGR1, IFNGR2)
- IFNAR1 group -> JAK1 group (JAK1, JAK2, JAK3, TYK2)
- JAK1 group -> STAT1 group (STAT1, STAT2, STAT3, STAT4, STAT6)
- STAT1 group => EIF2AK2; RIPK1
- RIPK1 -| SLC25A4 group (indirect effect)
- EIF2AK2 -> RIPK1
- TLR4 -> TICAM2
- TICAM2 -> TICAM1
- TICAM1 -> 102947847 [RIPK3]
- IRF9 --- STAT1 group
- USP21 -> RIPK1
- SQSTM1 -> RIPK1
- HSP90AA1/HSP90AB1 -> RIPK1; 102947847 [RIPK3]
- ZBP1 -> 102947847 [RIPK3]
- TNFAIP3 -| 102947847 [RIPK3]
- PARP1 -> Calcium cation
- CAPN11/CAPN1/CAPN2 -> BID
- BID -> BAX
- BAX -> AIFM1
- TLR3 -> TICAM1
- BCL2 -| BAX
- HSP90AA1/HSP90AB1 -> MLKL
- 102929329 [H2A] group (102929329 [H2A], 102930861 [H2A], 102932523 [H2A], 102934343 [H2A], 102934984 [H2A], 102936290 [H2A], 102936508 [H2A], 102936732 [H2A], 102937194 [H2A], 102937832 [H2A], 102937851 [H2A], 102938113 [H2A], 102939096 [H2A], 102939477 [H2A], 102939543 [H2A], 102939605 [H2A], 102939974 [H2A], 102940256 [H2A], 102946134 [H2A], 102946715 [H2A], 102947484 [H2A], 114019535 [H2A], 114022387 [H2A], 119564024 [H2A], 119564906 [H2A], 119567657 [H2A]) --- the complex of AIFM1 + PPIA
- CHMP2A group (CHMP2A, CHMP2B, CHMP4B, CHMP4C, CHMP6, VPS4A, VPS4B, CHMP1A, CHMP1B, CHMP5, CHMP7) --- MLKL
- MLKL -> TRPM7
- 102948326 [CASP1] -> 102933972 [IL1B]/102936298 [IL1B]

Genes:
- 102931400: glutamate dehydrogenase, mitochondrial isoform X1 [K00261; EC 1.4.1.3]
- GLUD1 (102939542): glutamate dehydrogenase 1, mitochondrial isoform X1 [K00261; EC 1.4.1.3]
- FTH1 (102935245): ferritin heavy chain [K00522; EC 1.16.3.1]
- 102936260: ferritin heavy chain [K00522; EC 1.16.3.1]
- 102938858: ferritin heavy chain [K00522; EC 1.16.3.1]
- 102943606: ferritin heavy chain A-like isoform X2 [K00522; EC 1.16.3.1]
- 102943826: ferritin heavy chain A [K00522; EC 1.16.3.1]
- 102944042: ferritin heavy chain A-like isoform X1 [K00522; EC 1.16.3.1]
- 102944265: ferritin heavy chain A [K00522; EC 1.16.3.1]
- 102944489: ferritin heavy chain A [K00522; EC 1.16.3.1]
- 102944720: ferritin heavy chain A [K00522; EC 1.16.3.1]
- 102944938: ferritin heavy chain A isoform X2 [K00522; EC 1.16.3.1]
- 102945154: ferritin heavy chain A isoform X1 [K00522; EC 1.16.3.1]
- 102945378: ferritin heavy chain A [K00522; EC 1.16.3.1]
- 102945606: ferritin heavy chain A-like [K00522; EC 1.16.3.1]
- 102945724: ferritin heavy chain [K00522; EC 1.16.3.1]
- PYGB (102933324): glycogen phosphorylase, brain form [K00688; EC 2.4.1.1]
- PYGM (102945524): glycogen phosphorylase, muscle form [K00688; EC 2.4.1.1]
- PYGL (102948377): glycogen phosphorylase, liver form isoform X1 [K00688; EC 2.4.1.1]
- CAPN11 (102939902): calpain-11 [K01367; EC 3.4.22.52]
- CAPN1 (102940343): calpain-1 catalytic subunit [K01367; EC 3.4.22.52]
- 102948326: LOW QUALITY PROTEIN: caspase-1 [K01370; EC 3.4.22.36]
- 102933212: glutamine synthetase isoform X2 [K01915; EC 6.3.1.2]
- GLUL (102945184): glutamine synthetase isoform X1 [K01915; EC 6.3.1.2]
- BAX (102942796): LOW QUALITY PROTEIN: apoptosis regulator BAX [K02159]
- BCL2 (102941395): apoptosis regulator Bcl-2 [K02161]
- FADD (102930159): FAS-associated death domain protein [K02373]
- RIPK1 (102944603): receptor-interacting serine/threonine-protein kinase 1 [K02861; EC 2.7.11.1]
- TNF (102936332): tumor necrosis factor [K03156]
- TNFRSF1A (102942749): tumor necrosis factor receptor superfamily member 1A isoform X8 [K03158]
- TRADD (102939626): tumor necrosis factor receptor type 1-associated DEATH domain protein [K03171]
- TRAF2 (102941067): TNF receptor-associated factor 2 isoform X3 [K03173; EC 2.3.2.27]
- PPIA (102935173): peptidyl-prolyl cis-trans isomerase A [K03767; EC 5.2.1.8]
- CAPN2 (102937008): calpain-2 catalytic subunit [K03853; EC 3.4.22.53]
- HSP90AA1 (102939370): heat shock protein HSP 90-alpha [K04079]
- HSP90AB1 (102944792): heat shock protein HSP 90-beta [K04079]
- FASLG (102937724): tumor necrosis factor ligand superfamily member 6 [K04389]
- FAS (102944566): tumor necrosis factor receptor superfamily member 6 isoform X1 [K04390]
- 102931356: caspase-8 isoform X1 [K04398; EC 3.4.22.61]
- 102934251: caspase-8 isoform X1 [K04398; EC 3.4.22.61]
- MAPK10 (102932835): mitogen-activated protein kinase 10 isoform X4 [K04440; EC 2.7.11.24]
- MAPK9 (102934812): mitogen-activated protein kinase 9 isoform X4 [K04440; EC 2.7.11.24]
- MAPK8 (102935187): mitogen-activated protein kinase 8 isoform X1 [K04440; EC 2.7.11.24]
- JAK2 (102932830): tyrosine-protein kinase JAK2 isoform X1 [K04447; EC 2.7.10.2]
- CAMK2B (102932986): calcium/calmodulin-dependent protein kinase type II subunit beta isoform X1 [K04515; EC 2.7.11.17]
- CAMK2D (102935217): calcium/calmodulin-dependent protein kinase type II subunit delta isoform X13 [K04515; EC 2.7.11.17]
- CAMK2G (102935773): calcium/calmodulin-dependent protein kinase type II subunit gamma isoform X1 [K04515; EC 2.7.11.17]
- CAMK2A (102938664): calcium/calmodulin-dependent protein kinase type II subunit alpha isoform X1 [K04515; EC 2.7.11.17]
- 102933972: interleukin 1 beta [K04519]
- 102936298: interleukin 1 beta [K04519]
- IFNG (102947470): interferon gamma [K04687]
- STAT3 (102932633): signal transducer and activator of transcription 3 [K04692]
- IRF9 (102945285): interferon regulatory factor 9 [K04693]
- TNFSF10 (102945208): tumor necrosis factor ligand superfamily member 10 isoform X1 [K04721]
- 102937275: tumor necrosis factor receptor superfamily member 6 [K04722]
- 102943585: tumor necrosis factor receptor superfamily member 10A isoform X4 [K04722]
- CFLAR (102931806): CASP8 and FADD-like apoptosis regulator isoform X1 [K04724]
- XIAP (102939941): E3 ubiquitin-protein ligase XIAP [K04725; EC 2.3.2.27]
- BID (102941900): BH3 interacting domain death agonist [K04726]
- AIFM1 (102938553): apoptosis-inducing factor 1 [K04727; EC 1.-.-.-]
- TRPM7 (102929346): transient receptor potential cation channel subfamily M member 7 isoform X1 [K04982; EC 2.7.11.1]
- IFNAR1 (102945791): interferon receptor 1 [K05130]
- IFNAR2 (102945561): interferon receptor 2 [K05131]
- IFNGR1 (102936486): interferon gamma receptor 1 [K05132]
- IFNGR2 (102929704): interferon gamma receptor 2 [K05133]
- TLR3 (102939072): toll-like receptor 3 isoform X3 [K05401]
- TICAM2 (102940940): TRIF-related adaptor molecule [K05409]
- 102937742: interferon alpha [K05414]
- 102940750: interferon alpha [K05414]
- 119566681: interferon alpha [K05414]
- 119566683: interferon alpha [K05414]
- 119566686: interferon alpha [K05414]
- 119566689: interferon alpha [K05414]
- 119566690: interferon alpha [K05414]
- 119566691: interferon alpha [K05414]
- 119566692: interferon alpha [K05414]
- 119566694: interferon alpha [K05414]
- 119566697: interferon alpha [K05414]
- 119566698: interferon alpha [K05414]
- 119566699: interferon alpha [K05414]
- 119566702: interferon alpha [K05414]
- 119566704: interferon alpha [K05414]
- 119566705: interferon alpha [K05414]
- 119566706: interferon alpha [K05414]
- 119566708: interferon alpha [K05414]
- 119566709: interferon alpha [K05414]
- 119566710: interferon alpha [K05414]
- 122466284: interferon alpha [K05414]
- TICAM1 (102937845): toll-like receptor adapter molecule 1 [K05842]
- VDAC1 (102934893): voltage-dependent anion-selective channel protein 1 isoform X1 [K05862]
- SLC25A4 (102930600): ADP/ATP translocase 1 [K05863]
- SLC25A6 (102940968): ADP/ATP translocase 3 [K05863]
- SLC25A5 (102941037): ADP/ATP translocase 2 [K05863]
- SLC25A31 (102943274): ADP/ATP translocase 4 [K05863]
- PPID (102940999): peptidyl-prolyl cis-trans isomerase D isoform X1 [K05864; EC 5.2.1.8]
- 102946483: ubiquitin carboxyl-terminal hydrolase CYLD [K08601; EC 3.4.19.12]
- CYLD (102947087): ubiquitin carboxyl-terminal hydrolase CYLD isoform X1 [K08601; EC 3.4.19.12]
- 102948295: ubiquitin carboxyl-terminal hydrolase CYLD isoform X1 [K08601; EC 3.4.19.12]
- 102947847: receptor-interacting serine\/threonine-protein kinase 3 isoform X1 [K08847; EC 2.7.11.1]
- MLKL (102931050): mixed lineage kinase domain-like protein [K08849; EC 2.7.11.1]
- TRAF5 (102929887): TNF receptor-associated factor 5 [K09849]
- TLR4 (102941701): toll-like receptor 4 isoform X1 [K10160]
- SHARPIN (102930975): sharpin isoform X1 [K10630; EC 2.3.2.31]
- RBCK1 (102933957): ranBP-type and C3HC4-type zinc finger-containing protein 1 isoform X2 [K10630; EC 2.3.2.31]
- HMGB1 (102935166): high mobility group protein B1 isoform X1 [K10802]
- JAK1 (102944623): tyrosine-protein kinase JAK1 isoform X2 [K11217; EC 2.7.10.2]
- JAK3 (102943900): tyrosine-protein kinase JAK3 [K11218; EC 2.7.10.2]
- TYK2 (102945913): non-receptor tyrosine-protein kinase TYK2 [K11219; EC 2.7.10.2]
- STAT1 (102934663): signal transducer and activator of transcription 1 [K11220]
- STAT2 (102932386): signal transducer and activator of transcription 2 [K11221]
- STAT4 (102934439): signal transducer and activator of transcription 4 [K11222]
- STAT6 (102945894): signal transducer and activator of transcription 6 [K11225]
- 102929329: histone H2A.Z [K11251]
- 102930861: late histone H2A.1-like isoform X1 [K11251]
- 102932523: histone H2A.J [K11251]
- 102934343: histone H2A.J [K11251]
- 102934984: core histone macro-H2A.2 isoform X2 [K11251]
- 102936290: histone H2A.J [K11251]
- 102936508: histone H2A.J [K11251]
- 102936732: histone H2A.J isoform X3 [K11251]
- 102937194: histone H2A type 2-C [K11251]
- 102937832: histone H2A.J [K11251]
- 102937851: core histone macro-H2A.1 isoform X1 [K11251]
- 102938113: histone H2A.J [K11251]
- 102939096: histone H2A.J [K11251]
- 102939477: late histone H2A.2.2 [K11251]
- 102939543: histone H2A type 2-C [K11251]
- 102939605: histone H2A-beta, sperm [K11251]
- 102939974: histone H2A type 2-C-like [K11251]
- 102940256: histone H2A [K11251]
- 102946134: histone H2A-beta, sperm [K11251]
- 102946715: histone H2A.J [K11251]
- 102947484: histone H2A.Y [K11251]
- 114019535: histone H2A [K11251]
- 114022387: late histone H2A.2.2-like [K11251]
- 119564024: histone H2A [K11251]
- 119564906: histone H2A.J-like [K11251]
- 119567657: histone H2A-beta, sperm-like [K11251]
- TNFAIP3 (102936943): tumor necrosis factor alpha-induced protein 3 isoform X2 [K11859; EC 3.4.19.12]
- RNF31 (119567958): E3 ubiquitin-protein ligase RNF31 isoform X1 [K11974; EC 2.3.2.31]
- CHMP2A (102944235): charged multivesicular body protein 2a [K12191]
- CHMP2B (102933951): charged multivesicular body protein 2b isoform X2 [K12192]
- CHMP4B (102941478): charged multivesicular body protein 4b isoform X1 [K12194]
- CHMP6 (102945166): charged multivesicular body protein 6 [K12195]
- VPS4A (102934928): vacuolar protein sorting-associated protein 4A isoform X4 [K12196]
- VPS4B (102947817): vacuolar protein sorting-associated protein 4B [K12196]
- CHMP1A (102930782): charged multivesicular body protein 1a [K12197]
- CHMP1B (102945387): charged multivesicular body protein 1b [K12197]
- CHMP5 (102946087): charged multivesicular body protein 5 [K12198]
- SMPD1 (119566932): LOW QUALITY PROTEIN: sphingomyelin phosphodiesterase [K12350; EC 3.1.4.12]
- 102931493: apoptosis-associated speck-like protein containing a CARD [K12799]
- 102941014: NACHT, LRR and PYD domains-containing protein 3 [K12800]
- ZBP1 (102933259): Z-DNA binding protein 1 [K12965]
- SQSTM1 (102936852): sequestosome-1 isoform X4 [K14381]
- VDAC2 (102946880): voltage-dependent anion-selective channel protein 2 isoform X1 [K15040]
- VDAC3 (102931702): voltage-dependent anion-selective channel protein 3 isoform X2 [K15041]
- CHMP7 (102945355): charged multivesicular body protein 7 isoform X3 [K15053]
- PGAM5 (122463090): serine\/threonine-protein phosphatase PGAM5, mitochondrial isoform X1 [K15637; EC 3.1.3.16]
- 102941252: inhibitor of apoptosis protein [K16060]
- EIF2AK2 (102934103): interferon-induced, double-stranded RNA-activated protein kinase isoform X2 [K16195; EC 2.7.11.1]
- 102930792: cytosolic phospholipase A2 gamma isoform X1 [K16342; EC 3.1.1.4]
- PLA2G4A (102934468): cytosolic phospholipase A2 isoform X1 [K16342; EC 3.1.1.4]
- 102936869: cytosolic phospholipase A2 zeta [K16342; EC 3.1.1.4]
- 102937094: cytosolic phospholipase A2 epsilon [K16342; EC 3.1.1.4]
- 102937323: cytosolic phospholipase A2 epsilon [K16342; EC 3.1.1.4]
- 102937553: cytosolic phospholipase A2 epsilon [K16342; EC 3.1.1.4]
- 102937778: cytosolic phospholipase A2 epsilon isoform X1 [K16342; EC 3.1.1.4]
- 102938233: cytosolic phospholipase A2 beta [K16342; EC 3.1.1.4]
- 102942934: cytosolic phospholipase A2 gamma isoform X3 [K16342; EC 3.1.1.4]
- 102947510: cytosolic phospholipase A2 zeta [K16342; EC 3.1.1.4]
- 102947735: cytosolic phospholipase A2 epsilon [K16342; EC 3.1.1.4]
- 119567853: cytosolic phospholipase A2 gamma [K16342; EC 3.1.1.4]
- DNM1L (102933358): dynamin-1-like protein isoform X1 [K17065; EC 3.6.5.5]
- 102938375: dynamin-1-like protein isoform X1 [K17065; EC 3.6.5.5]
- SPATA2L (102939857): spermatogenesis-associated protein 2 [K17595]
- SPATA2 (102946315): spermatogenesis-associated protein 2 [K17595]
- CYBB (102945080): NADPH oxidase 2 [K21421; EC 1.-.-.-]
- USP21 (102935192): ubiquitin carboxyl-terminal hydrolase 21 isoform X1 [K21634; EC 3.4.19.12]
- PARP1 (102946142): poly [ADP-ribose] polymerase 1 [K24070; EC 2.4.2.30]
- CHMP4C (102931585): charged multivesicular body protein 4c [K24782]
